Pathway: Valine, leucine and isoleucine biosynthesis - Thalassoglobus polymorphus
KEGG pathway tpol00290
Organism: Thalassoglobus polymorphus (Prokaryotes > Bacteria > Planctomycetota > Thalassoglobus)
Genes are placed on KEGG's reference pathway by orthology. The organism may not use every step.
Class: Metabolism > Amino acid metabolism

[Valine/isoleucine biosynthesis, pyruvate => valine / 2-oxobutanoate => isoleucine (module M00019, complete in this genome)]
1. Pyruvate => (S)-2-Acetolactate. (S)-2-Acetolactate + CO2 <=> 2 Pyruvate (R00226, EC 2.2.1.6). Catalysed by acetolactate synthase I/II/III large subunit: ilvB (Mal48_08190); acetolactate synthase I/III small subunit: ilvH (Mal48_33190).
2. (S)-2-Acetolactate <=> 3-Hydroxy-3-methyl-2-oxobutanoic acid (R05071, EC 1.1.1.86). Catalysed by ketol-acid reductoisomerase: ilvC (Mal48_33200).
3. 3-Hydroxy-3-methyl-2-oxobutanoic acid <=> (R)-2,3-Dihydroxy-3-methylbutanoate. (R)-2,3-Dihydroxy-3-methylbutanoate + NADP+ <=> 3-Hydroxy-3-methyl-2-oxobutanoic acid + NADPH + H+ (R04440, EC 1.1.1.86). Catalysed by ketol-acid reductoisomerase: ilvC.
Alternative to steps 2-3: (S)-2-Acetolactate => (R)-2,3-Dihydroxy-3-methylbutanoate. (R)-2,3-Dihydroxy-3-methylbutanoate + NADP+ <=> (S)-2-Acetolactate + NADPH + H+ (R04439, EC 1.1.1.86). Catalysed by ketol-acid reductoisomerase: ilvC.
4. (R)-2,3-Dihydroxy-3-methylbutanoate => 3-Methyl-2-oxobutanoic acid. (R)-2,3-Dihydroxy-3-methylbutanoate <=> 3-Methyl-2-oxobutanoic acid + H2O (R04441, EC 4.2.1.9). Catalysed by dihydroxy-acid dehydratase: ilvD (Mal48_09190).
5. 3-Methyl-2-oxobutanoic acid => L-Valine. L-Valine + 2-Oxoglutarate <=> 3-Methyl-2-oxobutanoic acid + L-Glutamate (R01214, EC 2.6.1.42). Catalysed by branched-chain amino acid aminotransferase: ilvE_1 (Mal48_00960), ilvE_2 (Mal48_49160).
6. New starting compound: 2-Oxobutanoate => (S)-2-Aceto-2-hydroxybutanoate. Pyruvate + 2-Oxobutanoate <=> (S)-2-Aceto-2-hydroxybutanoate + CO2 (R08648, EC 2.2.1.6). Catalysed by acetolactate synthase I/II/III large subunit: ilvB; acetolactate synthase I/III small subunit: ilvH.
7. (S)-2-Aceto-2-hydroxybutanoate <=> (R)-3-Hydroxy-3-methyl-2-oxopentanoate (R05069, EC 1.1.1.86). Catalysed by ketol-acid reductoisomerase: ilvC.
8. (R)-3-Hydroxy-3-methyl-2-oxopentanoate <=> (R)-2,3-Dihydroxy-3-methylpentanoate. (R)-2,3-Dihydroxy-3-methylpentanoate + NADP+ <=> (R)-3-Hydroxy-3-methyl-2-oxopentanoate + NADPH + H+ (R05068, EC 1.1.1.86). Catalysed by ketol-acid reductoisomerase: ilvC.
9. (R)-2,3-Dihydroxy-3-methylpentanoate => (S)-3-Methyl-2-oxopentanoic acid. (R)-2,3-Dihydroxy-3-methylpentanoate <=> (S)-3-Methyl-2-oxopentanoic acid + H2O (R05070, EC 4.2.1.9). Catalysed by dihydroxy-acid dehydratase: ilvD.
10. (S)-3-Methyl-2-oxopentanoic acid => L-Isoleucine. L-Isoleucine + 2-Oxoglutarate <=> (S)-3-Methyl-2-oxopentanoic acid + L-Glutamate (R02199, EC 2.6.1.42). Catalysed by branched-chain amino acid aminotransferase: ilvE_1, ilvE_2.

[Leucine biosynthesis, 2-oxoisovalerate => 2-oxoisocaproate (module M00432, complete in this genome)]
1. 3-Methyl-2-oxobutanoic acid + Acetyl-CoA => alpha-Isopropylmalate. alpha-Isopropylmalate + CoA <=> Acetyl-CoA + 3-Methyl-2-oxobutanoic acid + H2O (R01213, EC 2.3.3.13). Catalysed by 2-isopropylmalate synthase: leuA_1 (Mal48_03570), leuA_2 (Mal48_30260).
2. alpha-Isopropylmalate <=> (2R,3S)-3-Isopropylmalate. alpha-Isopropylmalate <=> 2-Isopropylmaleate + H2O (R03968, EC 4.2.1.33). Catalysed by 3-isopropylmalate/(R)-2-methylmalate dehydratase large subunit: leuC (Mal48_37000); 3-isopropylmalate/(R)-2-methylmalate dehydratase small subunit: leuD (Mal48_28220). Then: (2R,3S)-3-Isopropylmalate <=> 2-Isopropylmaleate + H2O (R04001, EC 4.2.1.33). Catalysed by 3-isopropylmalate/(R)-2-methylmalate dehydratase large subunit: leuC; 3-isopropylmalate/(R)-2-methylmalate dehydratase small subunit: leuD.
3. (2R,3S)-3-Isopropylmalate => 4-Methyl-2-oxopentanoate. (2R,3S)-3-Isopropylmalate + NAD+ <=> (2S)-2-Isopropyl-3-oxosuccinate + NADH + H+ (R04426, EC 1.1.1.85). Catalysed by 3-isopropylmalate dehydrogenase: leuB (Mal48_11370). Then: 4-Methyl-2-oxopentanoate + CO2 <=> (2S)-2-Isopropyl-3-oxosuccinate (R01652). Non-enzymatic.

[Isoleucine biosynthesis, pyruvate => 2-oxobutanoate (module M00535, partly present)]
1. Pyruvate => (R)-2-Methylmalate. Reaction R07399. No gene is listed for this step.
2. (R)-2-Methylmalate => 2-Methylmaleate. (R)-2-Methylmalate <=> 2-Methylmaleate + H2O (R03896, EC 4.2.1.35). Catalysed by 3-isopropylmalate/(R)-2-methylmalate dehydratase large subunit: leuC; 3-isopropylmalate/(R)-2-methylmalate dehydratase small subunit: leuD.
3. 2-Methylmaleate => D-erythro-3-Methylmalate. 2-Methylmaleate + H2O <=> D-erythro-3-Methylmalate (R03898, EC 4.2.1.35). Catalysed by 3-isopropylmalate/(R)-2-methylmalate dehydratase large subunit: leuC; 3-isopropylmalate/(R)-2-methylmalate dehydratase small subunit: leuD.
4. D-erythro-3-Methylmalate => 2-Oxobutanoate. 2-Oxobutanoate + CO2 + NADH + H+ <=> D-erythro-3-Methylmalate + NAD+ (R00994, EC 1.1.1.85). Catalysed by 3-isopropylmalate dehydrogenase: leuB.

[Further reactions]
L-Threonine => 2-Oxobutanoate. L-Threonine <=> 2-Oxobutanoate + Ammonia (R00996, EC 4.3.1.19). Catalysed by threonine dehydratase: ilvA (Mal48_14860), tdcB (Mal48_29310).
L-Leucine <=> 4-Methyl-2-oxopentanoate. L-Leucine + 2-Oxoglutarate <=> 4-Methyl-2-oxopentanoate + L-Glutamate (R01090, EC 2.6.1.42). Catalysed by branched-chain amino acid aminotransferase: ilvE_1, ilvE_2.

[Modules complete in this genome]
Valine/isoleucine biosynthesis, pyruvate => valine / 2-oxobutanoate => isoleucine (M00019)
Isoleucine biosynthesis, threonine => 2-oxobutanoate => isoleucine (M00570)
Leucine biosynthesis, 2-oxoisovalerate => 2-oxoisocaproate (M00432)
